MapMan bin: Solute transport > carrier-mediated transport > MPC pyruvate carrier complex > component MPC1
Species: Calamus simplicifolius
Database: MapMan bin assignment (PLAZA 5.0)
Identifier: 24.2.22.1
Parent bin: Solute transport > carrier-mediated transport > MPC pyruvate carrier complex

Genes assigned to this bin (4):
CALSI_Maker00008307, CALSI_Maker00034751, CALSI_Maker00011118, CALSI_Maker00051031
